One subsystem of EMBL GEMs Afifella pfennigii DSM 17143, a genome-scale metabolic model of Afifella pfennigii DSM 17143: 21 reactions and 8 genes.
The model file names no subsystems; reactions are grouped by the subsystem or pathway that their identifiers have in BiGG, VMH, KEGG or MetaCyc, so a group may be only a fragment of its pathway.

1. 3-methylbutanoic acid transport via diffusion (extracellular to periplasm)
   3-Methylbutanoic acid [extracellular space] <=> 3-Methylbutanoic acid [periplasm]
   Genes: WP_084175110.1

2. 4-hydroxybenzaldehyde transport via diffusion (extracellular to periplasm)
   4-Hydroxybenzaldehyde [extracellular space] <=> 4-Hydroxybenzaldehyde [periplasm]
   Genes: WP_084175110.1

3. Arsenate transporter (extracellular to periplasm)
   Arsenate [extracellular space] <=> Arsenate [periplasm]
   Genes: WP_084175110.1

4. Benzaldehyde transport via diffusion (Extra-organism to periplasm)
   Benzaldehyde [periplasm] <=> Benzaldehyde [extracellular space]
   Genes: WP_084175110.1

5. Fatty acid (dodecanoate) transport via facilitated irreversible diffusion (extracellular to periplasm)
   Dodecanoate (n-C12:0) [extracellular space] => Dodecanoate (n-C12:0) [periplasm]
   Genes: WP_034490950.1

6. Guanine transport via diffusion (extracellular to periplasm)
   Guanine [extracellular space] <=> Guanine [periplasm]
   Genes: WP_084175110.1

7. Hexadecanoate transport via facilitated irreversible diffusion (extracellular to periplasm)
   Hexadecanoate (n-C16:0) [extracellular space] => Hexadecanoate (n-C16:0) [periplasm]
   Genes: WP_034490950.1

8. Hexadecenoate transport via facilitated irreversible diffusion (extracellular to periplasm)
   Hexadecenoate (n-C16:1) [extracellular space] => Hexadecenoate (n-C16:1) [periplasm]
   Genes: WP_034490950.1

9. 4-hydroxyphenylacetate transport via diffusion (extracellular to periplasm)
   4-Hydroxyphenylacetate [extracellular space] <=> 4-Hydroxyphenylacetate [periplasm]
   Genes: WP_084174690.1

10. KDO(2)-lipid IV A transport via vector (periplasm to extracellular)
   KDO(2)-lipid IV(A) [periplasm] => KDO(2)-lipid IV(A) [extracellular space]

11. Octadecanoate transport via facilitated irreversible diffusion (extracellular to periplasm)
   Octadecanoate (n-C18:0) [extracellular space] => Octadecanoate (n-C18:0) [periplasm]
   Genes: WP_034490950.1

12. Octadecenoate (n-C18:1) transport via facilitated irreversible diffusion (extracellular to periplasm)
   Octadecenoate (n-C18:1) [extracellular space] => Octadecenoate (n-C18:1) [periplasm]
   Genes: WP_034490950.1

13. Oxalate:Formate antiporter (extracellular to periplasm)
   Oxalate [extracellular space] <=> Oxalate [periplasm]
   Genes: WP_084175110.1

14. Salmochelin S4 Fe III transport via ton system extracellular
   H+ [periplasm] + Salmochelin-S4-Fe-III [extracellular space] => H+ [cytosol] + Salmochelin-S4-Fe-III [periplasm]

15. Toluene  outer membrane porin transport
   Toluene [extracellular space] <=> Toluene [periplasm]
   Genes: WP_084175110.1

16. Tetradecanoate transport via facilitated irreversible diffusion (extracellular to periplasm)
   Tetradecanoate (n-C14:0) [extracellular space] => Tetradecanoate (n-C14:0) [periplasm]
   Genes: WP_034490950.1

17. Tetradecenoate transport via facilitated irreversible diffusion (extracellular to periplasm)
   Tetradecenoate (n-C14:1) [extracellular space] => Tetradecenoate (n-C14:1) [periplasm]
   Genes: WP_034490950.1

18. Novobiocin transport via diffusion (extracellular to periplasm)
   Novobiocin [extracellular space] <=> Novobiocin [periplasm]
   Genes: none (spontaneous)

19. Novobiocin transport via TolC system
   H+ [periplasm] + Novobiocin [periplasm] => H+ [cytosol] + Novobiocin [extracellular space]
   Genes: (WP_026380225.1 and WP_026380787.1 and WP_026380845.1) or (WP_026380225.1 and WP_026380845.1 and WP_051630447.1) or (WP_026380225.1 and WP_026380845.1 and WP_084175013.1)

20. Rifampin transport via diffusion (extracellular to periplasm)
   Rifampin [extracellular space] <=> Rifampin [periplasm]
   Genes: none (spontaneous)

21. Rifampin transport via TolC system
   H+ [periplasm] + Rifampin [periplasm] => H+ [cytosol] + Rifampin [extracellular space]
   Genes: (WP_026380225.1 and WP_026380787.1 and WP_026380845.1) or (WP_026380225.1 and WP_026380845.1 and WP_051630447.1) or (WP_026380225.1 and WP_026380845.1 and WP_084175013.1)

Genes: WP_084175110.1, WP_034490950.1, WP_084174690.1, WP_026380225.1, WP_026380787.1, WP_026380845.1, WP_051630447.1, WP_084175013.1

Subsystem: Transport, Outer Membrane